A KEGG organism pathway
Organism: Methylorubrum populi (Prokaryotes > Bacteria > Alphaproteobacteria > Methylorubrum)
Projected from a reference pathway through KEGG orthologs, so not all of it need apply to this organism.

[Reaction sequence 1 (genes listed for only part of it)]
1. L-Tyrosine <=> 3-(4-Hydroxyphenyl)pyruvate. L-Tyrosine + 2-Oxoglutarate <=> 3-(4-Hydroxyphenyl)pyruvate + L-Glutamate (R00734, EC 2.6.1.1, 2.6.1.9). Catalysed by aspartate aminotransferase: Mpop_2030; histidinol-phosphate aminotransferase: Mpop_1646.
2. 3-(4-Hydroxyphenyl)pyruvate => Homogentisate. Reaction R02521. No gene is listed for this step.
3. Homogentisate => 4-Maleylacetoacetate. Homogentisate + Oxygen <=> 4-Maleylacetoacetate (R02519, EC 1.13.11.5). Catalysed by homogentisate 1,2-dioxygenase: Mpop_1043.
4. 4-Maleylacetoacetate <=> 4-Fumarylacetoacetate (R03181, EC 5.2.1.2). Catalysed by maleylacetoacetate isomerase: Mpop_1046, Mpop_2762.
5. 4-Fumarylacetoacetate => Acetoacetate + Fumarate. Acetoacetate + Fumarate <=> 4-Fumarylacetoacetate + H2O (R01364, EC 3.7.1.2). Catalysed by fumarylacetoacetase: Mpop_1045.

[Further reactions]
* Tyramine => 4-Hydroxyphenylacetaldehyde. Tyramine + H2O + Oxygen <=> 4-Hydroxyphenylacetaldehyde + Ammonia + Hydrogen peroxide (R02382, EC 1.4.3.4). Catalysed by monoamine oxidase: Mpop_0312.
* 3-Fumarylpyruvate => Pyruvate + Fumarate. 3-Fumarylpyruvate + H2O <=> Fumarate + Pyruvate (R01085, EC 3.7.1.20). Catalysed by fumarylpyruvate hydrolase: Mpop_3673.
* Succinate semialdehyde => Succinate. Succinate semialdehyde + NAD+ + H2O <=> Succinate + NADH + H+ (R00713, EC 1.2.1.16). Catalysed by succinate-semialdehyde dehydrogenase / glutarate-semialdehyde dehydrogenase: Mpop_4723.
* Succinate semialdehyde => Succinate. Succinate semialdehyde + NADP+ + H2O <=> Succinate + NADPH + H+ (R00714, EC 1.2.1.16, 1.2.1.79). Catalysed by succinate-semialdehyde dehydrogenase / glutarate-semialdehyde dehydrogenase: Mpop_4723.
* Dopamine => 3,4-Dihydroxyphenylacetaldehyde. Dopamine + H2O + Oxygen <=> 3,4-Dihydroxyphenylacetaldehyde + Ammonia + Hydrogen peroxide (R04300, EC 1.4.3.4). Catalysed by monoamine oxidase: Mpop_0312.
* 3-Methoxytyramine => 3-Methoxy-4-hydroxyphenylacetaldehyde. 3-Methoxytyramine + H2O + Oxygen <=> 3-Methoxy-4-hydroxyphenylacetaldehyde + Hydrogen peroxide + Ammonia (R04890, EC 1.4.3.4). Catalysed by monoamine oxidase: Mpop_0312.
* L-Noradrenaline => 3,4-Dihydroxymandelaldehyde. L-Noradrenaline + H2O + Oxygen <=> 3,4-Dihydroxymandelaldehyde + Ammonia + Hydrogen peroxide (R02532, EC 1.4.3.4). Catalysed by monoamine oxidase: Mpop_0312.
* L-Normetanephrine => 3-Methoxy-4-hydroxyphenylglycolaldehyde. L-Normetanephrine + H2O + Oxygen <=> 3-Methoxy-4-hydroxyphenylglycolaldehyde + Ammonia + Hydrogen peroxide (R04893, EC 1.4.3.4). Catalysed by monoamine oxidase: Mpop_0312.
* L-Adrenaline => 3,4-Dihydroxymandelaldehyde. L-Adrenaline + H2O + Oxygen <=> 3,4-Dihydroxymandelaldehyde + Methylamine + Hydrogen peroxide (R02919, EC 1.4.3.4). Catalysed by monoamine oxidase: Mpop_0312.
* L-Metanephrine => 3-Methoxy-4-hydroxyphenylglycolaldehyde. L-Metanephrine + H2O + Oxygen <=> 3-Methoxy-4-hydroxyphenylglycolaldehyde + Hydrogen peroxide + Methylamine (R04894, EC 1.4.3.4). Catalysed by monoamine oxidase: Mpop_0312.

The pathway described above: Tyrosine metabolism - Methylorubrum populi
KEGG pathway mpo00350
Class: Metabolism > Amino acid metabolism
